Protein lipoylation via exogenous pathway in Solibacillus isronensis B3W22

Class: Protein modification. Proteins placed by automatic annotation (unreviewed entries).

Sub-pathway: protein N(6)-(lipoyl)lysine from lipoate
Step 1 of 2: lipoate--protein ligase (EC 6.3.1.20). Genes: lplJ (B857_02271, K1KYI1)
  L-lysyl-[lipoyl-carrier protein] + (R)-lipoate + ATP = N(6)-[(R)-lipoyl]-L-lysyl-[lipoyl-carrier protein] + AMP + diphosphate + H(+) [RHEA:49288]
